One subsystem of Flavobacterium_frigidarium_A3_bc50__testmultiplegenomes.RAST.fbamodel (TheMEMOLab/SalmonMicrobialGenomeAtlas_SMGA), a genome-scale metabolic model of Flavobacterium frigidarium: 11 reactions and 8 genes.
The model file names no subsystems; reactions are grouped by the subsystem or pathway that their identifiers have in BiGG, VMH, KEGG or MetaCyc, so a group may be only a fragment of its pathway.

- 2 Acetyl-CoA → CoA + Acetoacetyl-CoA in the cytosol_0. Acetyl-CoA:acetyl-CoA C-acetyltransferase (EC 2.3.1.9), encoded by Flavobacterium_frigidarium_A3_bc50__testmultiplegenomes.RAST.CDS.2235.
- NAD + (S)-3-Hydroxybutyryl-CoA ⇌ NADH + H+ + Acetoacetyl-CoA in the cytosol_0. (S)-3-Hydroxybutanoyl-CoA:NAD+ oxidoreductase (EC 1.1.1.211, 1.1.1.35), encoded by Flavobacterium_frigidarium_A3_bc50__testmultiplegenomes.RAST.CDS.2245 or Flavobacterium_frigidarium_A3_bc50__testmultiplegenomes.RAST.CDS.223 or Flavobacterium_frigidarium_A3_bc50__testmultiplegenomes.RAST.CDS.1153.
- (S)-3-Hydroxybutyryl-CoA → H2O + Crotonyl-CoA in the cytosol_0. (S)-3-Hydroxybutanoyl-CoA hydro-lyase (EC 4.2.1.-, 4.2.1.17, 4.2.1.55), encoded by Flavobacterium_frigidarium_A3_bc50__testmultiplegenomes.RAST.CDS.223.
- Crotonyl-CoA + FADH2 → FAD + H+ + Butyryl-CoA in the cytosol_0. Butanoyl-CoA:oxygen 2-oxidoreductase (EC 1.3.3.6, 1.3.8.1, 1.3.99.-), encoded by Flavobacterium_frigidarium_A3_bc50__testmultiplegenomes.RAST.CDS.679 or (Flavobacterium_frigidarium_A3_bc50__testmultiplegenomes.RAST.CDS.2796 or Flavobacterium_frigidarium_A3_bc50__testmultiplegenomes.RAST.CDS.1495).
- FAD + H+ + Octanoyl-CoA ⇌ FADH2 + (2E)-Octenoyl-CoA in the cytosol_0. Octanoyl-CoA:oxygen 2-oxidoreductase (EC 1.3.3.6, 1.3.99.-, 1.3.99.13), encoded by Flavobacterium_frigidarium_A3_bc50__testmultiplegenomes.RAST.CDS.679 or (Flavobacterium_frigidarium_A3_bc50__testmultiplegenomes.RAST.CDS.1495 or Flavobacterium_frigidarium_A3_bc50__testmultiplegenomes.RAST.CDS.2796).
- FAD + H+ + Lauroyl-CoA ⇌ FADH2 + (2E)-Dodecenoyl-CoA in the cytosol_0. Lauroyl-CoA:(acceptor) 2,3-oxidoreductase (EC 1.3.3.6, 1.3.99.-, 1.3.99.13), encoded by Flavobacterium_frigidarium_A3_bc50__testmultiplegenomes.RAST.CDS.679 or (Flavobacterium_frigidarium_A3_bc50__testmultiplegenomes.RAST.CDS.2796 or Flavobacterium_frigidarium_A3_bc50__testmultiplegenomes.RAST.CDS.1495).
- FAD + H+ + Decanoyl-CoA ⇌ FADH2 + (2E)-Decenoyl-CoA in the cytosol_0. Decanoyl-CoA:(acceptor) 2,3-oxidoreductase (EC 1.3.3.6, 1.3.99.-, 1.3.99.13), encoded by Flavobacterium_frigidarium_A3_bc50__testmultiplegenomes.RAST.CDS.679 or (Flavobacterium_frigidarium_A3_bc50__testmultiplegenomes.RAST.CDS.1495 or Flavobacterium_frigidarium_A3_bc50__testmultiplegenomes.RAST.CDS.2796).
- FAD + H+ + Glutaryl-CoA → CO2 + Crotonyl-CoA + FADH2 in the cytosol_0. Glutaryl-CoA:(acceptor) 2,3-oxidoreductase (decarboxylating) (EC 1.3.99.7), encoded by (Flavobacterium_frigidarium_A3_bc50__testmultiplegenomes.RAST.CDS.2796 or Flavobacterium_frigidarium_A3_bc50__testmultiplegenomes.RAST.CDS.1495) or Flavobacterium_frigidarium_A3_bc50__testmultiplegenomes.RAST.CDS.393.
- FAD + H+ + Myristoyl-CoA ⇌ FADH2 + (2E)-Tetradecenoyl-CoA in the cytosol_0. Tetradecanoyl-CoA:(acceptor) 2,3-oxidoreductase (EC 1.3.3.6, 1.3.99.-, 1.3.99.13), encoded by Flavobacterium_frigidarium_A3_bc50__testmultiplegenomes.RAST.CDS.1495 or Flavobacterium_frigidarium_A3_bc50__testmultiplegenomes.RAST.CDS.2796.
- FAD + H+ + Palmitoyl-CoA ⇌ FADH2 + (2E)-Hexadecenoyl-CoA in the cytosol_0. Palmitoyl-CoA:oxygen 2-oxidoreductase (EC 1.3.3.6, 1.3.8.9, 1.3.99.-), encoded by Flavobacterium_frigidarium_A3_bc50__testmultiplegenomes.RAST.CDS.679 or (Flavobacterium_frigidarium_A3_bc50__testmultiplegenomes.RAST.CDS.2796 or Flavobacterium_frigidarium_A3_bc50__testmultiplegenomes.RAST.CDS.1495).
- FAD + H+ + Hexanoyl-CoA ⇌ FADH2 + (2E)-Hexenoyl-CoA in the cytosol_0. Hexanoyl-CoA:(acceptor) 2,3-oxidoreductase (EC 1.3.3.6, 1.3.8.1, 1.3.99.-), encoded by Flavobacterium_frigidarium_A3_bc50__testmultiplegenomes.RAST.CDS.679 or (Flavobacterium_frigidarium_A3_bc50__testmultiplegenomes.RAST.CDS.2796 or Flavobacterium_frigidarium_A3_bc50__testmultiplegenomes.RAST.CDS.1495).

Subsystem: Fatty Acid Degradation